Organism: Pyricularia grisea. Proteins placed by automatic annotation (unreviewed entries).

Sub-pathway: L-homocysteine from S-adenosyl-L-homocysteine
Step 1 of 1: adenosylhomocysteinase (EC 3.13.2.1). Genes: PgNI_09606 (A0A6P8ARJ8)
  S-adenosyl-L-homocysteine + H2O = L-homocysteine + adenosine [RHEA:21708]

Pathway: L-homocysteine biosynthesis (amino-acid biosynthesis) in Pyricularia grisea.
